7,8-dihydroneopterin triphosphate biosynthesis in Campylobacter showae RM3277

Class: Cofactor biosynthesis. Proteins placed by automatic annotation (unreviewed entries).

Sub-pathway: 7,8-dihydroneopterin triphosphate from GTP
Step 1 of 1: GTP cyclohydrolase I (EC 3.5.4.16). Genes: folE (CAMSH0001_1098, C6RHY8)
  GTP + H2O = 7,8-dihydroneopterin 3'-triphosphate + formate + H(+) [RHEA:17473]
